A KEGG organism pathway
Organism: Jeongeupia wiesaeckerbachi (Prokaryotes > Bacteria > Betaproteobacteria > Jeongeupia)
The steps and any description are KEGG's general ones. This genome's genes are matched to them by orthology.
Only part of this genome's gene assignments is listed here.

[Reactions]
  UDP-N-acetyl-alpha-D-glucosamine => UDP-N-acetyl-3-(1-carboxyvinyl)-D-glucosamine. Phosphoenolpyruvate + UDP-N-acetyl-alpha-D-glucosamine <=> UDP-N-acetyl-3-(1-carboxyvinyl)-D-glucosamine + Orthophosphate (R00660, EC 2.5.1.7). Catalysed by UDP-N-acetylglucosamine 1-carboxyvinyltransferase: murA (R0382_000765).
  UDP-N-acetyl-3-(1-carboxyvinyl)-D-glucosamine => UDP-N-acetylmuramate. UDP-N-acetylmuramate + NAD+ <=> UDP-N-acetyl-3-(1-carboxyvinyl)-D-glucosamine + NADH + H+ (R03191, EC 1.3.1.98). Catalysed by UDP-N-acetylmuramate dehydrogenase: murB (R0382_001589).
  UDP-N-acetylmuramate => UDP-N-acetylmuramoyl-L-alanine. ATP + UDP-N-acetylmuramate + L-Alanine <=> ADP + Orthophosphate + UDP-N-acetylmuramoyl-L-alanine (R03193, EC 6.3.2.8). Catalysed by UDP-N-acetylmuramate--alanine ligase: murC (R0382_001073).
  UDP-N-acetylmuramoyl-L-alanine => UDP-N-acetylmuramoyl-L-alanyl-D-glutamate. ATP + UDP-N-acetylmuramoyl-L-alanine + D-Glutamate <=> ADP + Orthophosphate + UDP-N-acetylmuramoyl-L-alanyl-D-glutamate (R02783, EC 6.3.2.9). Catalysed by UDP-N-acetylmuramoylalanine--D-glutamate ligase: murD (R0382_001076).
  UDPMurNAc(oyl-L-Ala-D-gamma-Glu-L-Lys-D-Ala-D-Ala) + di-trans,poly-cis-Undecaprenyl phosphate => MurAc(oyl-L-Ala-D-gamma-Glu-L-Lys-D-Ala-D-Ala)-diphospho-undecaprenol. UDPMurNAc(oyl-L-Ala-D-gamma-Glu-L-Lys-D-Ala-D-Ala) + di-trans,poly-cis-Undecaprenyl phosphate <=> UMP + MurAc(oyl-L-Ala-D-gamma-Glu-L-Lys-D-Ala-D-Ala)-diphospho-undecaprenol (R05629, EC 2.7.8.13). Catalysed by phospho-N-acetylmuramoyl-pentapeptide-transferase: mraY (R0382_001077).
  MurAc(oyl-L-Ala-D-gamma-Glu-L-Lys-D-Ala-D-Ala)-diphospho-undecaprenol => Undecaprenyl-diphospho-N-acetylmuramoyl-(N-acetylglucosamine)-L-alanyl-gamma-D-glutamyl-L-lysyl-D-alanyl-D-alanine. MurAc(oyl-L-Ala-D-gamma-Glu-L-Lys-D-Ala-D-Ala)-diphospho-undecaprenol + UDP-N-acetyl-alpha-D-glucosamine <=> Undecaprenyl-diphospho-N-acetylmuramoyl-(N-acetylglucosamine)-L-alanyl-gamma-D-glutamyl-L-lysyl-D-alanyl-D-alanine + UDP (R05662, EC 2.4.1.227). Catalysed by UDP-N-acetylglucosamine--N-acetylmuramyl-(pentapeptide) pyrophosphoryl-undecaprenol N-acetylglucosamine transferase: murG (R0382_001074).
  UDP-N-acetylmuramoyl-L-alanyl-D-glutamyl-6-carboxy-L-lysyl-D-alanyl-D-alanine + di-trans,poly-cis-Undecaprenyl phosphate => Undecaprenyl-diphospho-N-acetylmuramoyl-L-alanyl-D-glutamyl-meso-2,6-diaminopimeloyl-D-alanyl-D-alanine. UDP-N-acetylmuramoyl-L-alanyl-D-glutamyl-6-carboxy-L-lysyl-D-alanyl-D-alanine + di-trans,poly-cis-Undecaprenyl phosphate <=> UMP + Undecaprenyl-diphospho-N-acetylmuramoyl-L-alanyl-D-glutamyl-meso-2,6-diaminopimeloyl-D-alanyl-D-alanine (R05630, EC 2.7.8.13). Catalysed by phospho-N-acetylmuramoyl-pentapeptide-transferase: mraY.
  Undecaprenyl-diphospho-N-acetylmuramoyl-L-alanyl-D-glutamyl-meso-2,6-diaminopimeloyl-D-alanyl-D-alanine => Undecaprenyl-diphospho-N-acetylmuramoyl-(N-acetylglucosamine)-L-alanyl-D-glutamyl-meso-2,6-diaminopimeloyl-D-alanyl-D-alanine. Undecaprenyl-diphospho-N-acetylmuramoyl-L-alanyl-D-glutamyl-meso-2,6-diaminopimeloyl-D-alanyl-D-alanine + UDP-N-acetyl-alpha-D-glucosamine <=> Undecaprenyl-diphospho-N-acetylmuramoyl-(N-acetylglucosamine)-L-alanyl-D-glutamyl-meso-2,6-diaminopimeloyl-D-alanyl-D-alanine + UDP (R05032, EC 2.4.1.227). Catalysed by UDP-N-acetylglucosamine--N-acetylmuramyl-(pentapeptide) pyrophosphoryl-undecaprenol N-acetylglucosamine transferase: murG.
  UDP-N-acetyl-3-(1-carboxyvinyl)-D-glucosamine => UDP-N-acetylmuramate. UDP-N-acetylmuramate + NADP+ <=> UDP-N-acetyl-3-(1-carboxyvinyl)-D-glucosamine + NADPH + H+ (R03192, EC 1.3.1.98). Catalysed by UDP-N-acetylmuramate dehydrogenase: murB.
  trans,trans-Farnesyl diphosphate => di-trans,poly-cis-Undecaprenyl diphosphate. trans,trans-Farnesyl diphosphate + 8 Isopentenyl diphosphate <=> di-trans,poly-cis-Undecaprenyl diphosphate + 8 Diphosphate (R06447, EC 2.5.1.31). Catalysed by undecaprenyl diphosphate synthase: uppS (R0382_003042).
  di-trans,poly-cis-Undecaprenyl diphosphate => di-trans,poly-cis-Undecaprenyl phosphate. di-trans,poly-cis-Undecaprenyl diphosphate + H2O <=> di-trans,poly-cis-Undecaprenyl phosphate + Orthophosphate (R05627, EC 3.6.1.27). Catalysed by undecaprenyl-diphosphatase: R0382_001300.

[Other genes on the map]
  ftsW (R0382_001075): peptidoglycan glycosyltransferase [K03588; EC 2.4.99.28]
  mtgA (R0382_000643): peptidoglycan glycosyltransferase [K03814; EC 2.4.99.28]
  pbpC (R0382_003020): penicillin-binding protein 1C [K05367; EC 2.4.99.28]
  mrdA (R0382_000554): penicillin-binding protein 2 [K05515; EC 3.4.16.4]
  rodA (R0382_000553): peptidoglycan glycosyltransferase [K05837; EC 2.4.99.28]

Name of this pathway: Peptidoglycan biosynthesis - Jeongeupia wiesaeckerbachi
KEGG pathway jwk00550
Class: Metabolism > Glycan biosynthesis and metabolism
